Organism: Frateuria terrea. Proteins placed by automatic annotation (unreviewed entries).

Member: aldose 1-epimerase (EC 5.1.3.3). Genes: SAMN04487997_1204 (A0A1H6SA17)
  alpha-D-glucose = beta-D-glucose [RHEA:10264]

Pathway: hexose metabolism (carbohydrate metabolism) in Frateuria terrea.
